# Protein homeostasis > ubiquitin-proteasome system > ubiquitin-fold protein conjugation > Cullin-based ubiquitylation complexes

Organism: Cenchrus purpureus
Source: MapMan bin assignment (PLAZA 5.0)

Protein homeostasis > ubiquitin-proteasome system > ubiquitin-fold protein conjugation > Cullin-based ubiquitylation complexes > SKP1-CUL1-FBX (SCF) E3 ubiquitin ligase complexes (160):
GWHGAORA000062, GWHGAORA000132, GWHGAORA001479, GWHGAORA001891, GWHGAORA001991, GWHGAORA002123, GWHGAORA003043, GWHGAORA003109, GWHGAORA003378, GWHGAORA003524, GWHGAORA003538, GWHGAORA003653, GWHGAORA004449, GWHGAORA004548, GWHGAORA005699, GWHGAORA005825, GWHGAORA005856, GWHGAORA006276, GWHGAORA006277, GWHGAORA006375, GWHGAORA006642, GWHGAORA006713, GWHGAORA007222, GWHGAORA007395, GWHGAORA007926,
GWHGAORA010826, GWHGAORA011560, GWHGAORA011691, GWHGAORA011868, GWHGAORA012440, GWHGAORA012585, GWHGAORA012586, GWHGAORA012714, GWHGAORA013651, GWHGAORA014485, GWHGAORA014816, GWHGAORA014817, GWHGAORA014821, GWHGAORA014897, GWHGAORA015469, GWHGAORA015496, GWHGAORA016104, GWHGAORA017219, GWHGAORA017258, GWHGAORA018095, GWHGAORA018097, GWHGAORA018909, GWHGAORA020895, GWHGAORA022350, GWHGAORA022798,
GWHGAORA022974, GWHGAORA024100, GWHGAORA024978, GWHGAORA025330, GWHGAORA026140, GWHGAORA026414, GWHGAORA026805, GWHGAORA026816, GWHGAORA027351, GWHGAORA027956, GWHGAORA027967, GWHGAORA028619, GWHGAORA028868, GWHGAORA029185, GWHGAORA029199, GWHGAORA029201, GWHGAORA030501, GWHGAORA030701, GWHGAORA030848, GWHGAORA031215, GWHGAORA031237, GWHGAORA031266, GWHGAORA031453, GWHGAORA032190, GWHGAORA032984,
GWHGAORA033260, GWHGAORA034791, GWHGAORA034807, GWHGAORA035115, GWHGAORA036137, GWHGAORA036160, GWHGAORA036266, GWHGAORA036517, GWHGAORA036640, GWHGAORA036658, GWHGAORA036808, GWHGAORA037683, GWHGAORA038001, GWHGAORA038056, GWHGAORA038337, GWHGAORA038405, GWHGAORA038494, GWHGAORA038507, GWHGAORA038598, GWHGAORA038615, GWHGAORA039205, GWHGAORA039401, GWHGAORA041716, GWHGAORA042010, GWHGAORA042329,
GWHGAORA043139, GWHGAORA043236, GWHGAORA043470, GWHGAORA044234, GWHGAORA044964, GWHGAORA045173, GWHGAORA045197, GWHGAORA045222, GWHGAORA045520, GWHGAORA045668, GWHGAORA047609, GWHGAORA047841, GWHGAORA048413, GWHGAORA049081, GWHGAORA049132, GWHGAORA049450, GWHGAORA049627, GWHGAORA049628, GWHGAORA049630, GWHGAORA049841, GWHGAORA051067, GWHGAORA051081, GWHGAORA051706, GWHGAORA051968, GWHGAORA053479,
GWHGAORA053491, GWHGAORA053779, GWHGAORA054066, GWHGAORA054117, GWHGAORA054324, GWHGAORA054711, GWHGAORA055141, GWHGAORA055154, GWHGAORA055779, GWHGAORA056366, GWHGAORA056376, GWHGAORA057265, GWHGAORA057266, GWHGAORA057267, GWHGAORA057281, GWHGAORA057690, GWHGAORA057894, GWHGAORA057895, GWHGAORA057900, GWHGAORA057957, GWHGAORA058442, GWHGAORA058462, GWHGAORA059114, GWHGAORA059515, GWHGAORA059727,
GWHGAORA060425, GWHGAORA060805, GWHGAORA061824, GWHGAORA062245, GWHGAORA063539, GWHGAORA064691, GWHGAORA064878, GWHGAORA064903, GWHGAORA064923, GWHGAORA065266

Protein homeostasis > ubiquitin-proteasome system > ubiquitin-fold protein conjugation > Cullin-based ubiquitylation complexes > CUL3-BTB E3 ubiquitin ligase complexes (56):
- GWHGAORA007763
- GWHGAORA060729
- GWHGAORA018836
- GWHGAORA023650
- GWHGAORA013957
- GWHGAORA045780
- GWHGAORA005689
- GWHGAORA059513
- GWHGAORA030627
- GWHGAORA030648
- GWHGAORA030000
- GWHGAORA014354
- GWHGAORA034964
- GWHGAORA059691
- GWHGAORA048012
- GWHGAORA012982
- GWHGAORA024097
- GWHGAORA017077
- GWHGAORA043129
- GWHGAORA017093
- GWHGAORA010177
- GWHGAORA045752
- GWHGAORA020719
- GWHGAORA012969
- GWHGAORA011828
- GWHGAORA026656
- GWHGAORA009051
- GWHGAORA049779
- GWHGAORA016114
- GWHGAORA008117
- GWHGAORA062088
- GWHGAORA010495
- GWHGAORA030517
- GWHGAORA010817
- GWHGAORA019961
- GWHGAORA046779
- GWHGAORA046382
- GWHGAORA054985
- GWHGAORA036835
- GWHGAORA029940
- GWHGAORA010543
- GWHGAORA010519
- GWHGAORA025244
- GWHGAORA047654
- GWHGAORA036791
- GWHGAORA063594
- GWHGAORA064134
- GWHGAORA048035
- GWHGAORA035437
- GWHGAORA051764
- GWHGAORA045891
- GWHGAORA053330
- GWHGAORA016112
- GWHGAORA049807
- GWHGAORA035961
- GWHGAORA047227

Protein homeostasis > ubiquitin-proteasome system > ubiquitin-fold protein conjugation > Cullin-based ubiquitylation complexes > CUL4-DDB1 E3 ubiquitin ligase complexes (25):
GWHGAORA049304 GWHGAORA004084 GWHGAORA057754 GWHGAORA060948 GWHGAORA026496 GWHGAORA055596 GWHGAORA038880 GWHGAORA049321 GWHGAORA052353 GWHGAORA054829 GWHGAORA019934 GWHGAORA031795 GWHGAORA044662 GWHGAORA050669 GWHGAORA025427 GWHGAORA039053 GWHGAORA018203 GWHGAORA003944 GWHGAORA011785 GWHGAORA052944 GWHGAORA028802 GWHGAORA028218 GWHGAORA060884 GWHGAORA027173 GWHGAORA028201

Identifier: 19.2.2.8
Parent bin: Protein homeostasis > ubiquitin-proteasome system > ubiquitin-fold protein conjugation
Child terms with annotated genes: Protein homeostasis > ubiquitin-proteasome system > ubiquitin-fold protein conjugation > Cullin-based ubiquitylation complexes > SKP1-CUL1-FBX (SCF) E3 ubiquitin ligase complexes (160); Protein homeostasis > ubiquitin-proteasome system > ubiquitin-fold protein conjugation > Cullin-based ubiquitylation complexes > CUL3-BTB E3 ubiquitin ligase complexes (56); Protein homeostasis > ubiquitin-proteasome system > ubiquitin-fold protein conjugation > Cullin-based ubiquitylation complexes > CUL4-DDB1 E3 ubiquitin ligase complexes (25)
